Organism: Allium sativum
Source: MapMan bin assignment (PLAZA 5.0)

Genes assigned to this bin (1):
- Asa2G00037

MapMan bin: RNA processing > ribonuclease activities > RNA-dependent RNase P complex > component RPP21
Identifier: 16.6.3.7
Parent bin: RNA processing > ribonuclease activities > RNA-dependent RNase P complex
